Vesicle trafficking > endocytic trafficking > ubiquitylated cargo adaptation
Chara braunii, MapMan bin assignment (PLAZA 5.0)

Identifier: 22.4.3
Parent bin: Vesicle trafficking > endocytic trafficking
Child terms with annotated genes: Vesicle trafficking > endocytic trafficking > ubiquitylated cargo adaptation > ubiquitin adaptor protein (TOL) (2); Vesicle trafficking > endocytic trafficking > ubiquitylated cargo adaptation > cargo deubiquitination (1)

Vesicle trafficking > endocytic trafficking > ubiquitylated cargo adaptation > ubiquitin adaptor protein (TOL) (2):
CBR_g74406, CBR_g8652

Vesicle trafficking > endocytic trafficking > ubiquitylated cargo adaptation > cargo deubiquitination (1):
CBR_g20272
